Monobactam biosynthesis - Candidatus Paracaedimonas acanthamoebae
KEGG pathway caq00261
Organism: Candidatus Paracaedimonas acanthamoebae (Prokaryotes > Bacteria > Alphaproteobacteria > Paracaedimonas)
Genes are placed on KEGG's reference pathway by orthology. The organism may not use every step.
Class: Metabolism > Biosynthesis of other secondary metabolites

Reactions:
L-Aspartate => 4-Phospho-L-aspartate. ATP + L-Aspartate <=> ADP + 4-Phospho-L-aspartate (R00480, EC 2.7.2.4). Catalysed by aspartate kinase: IM40_07170.
Pyruvate + L-Aspartate 4-semialdehyde => (2S,4S)-4-Hydroxy-2,3,4,5-tetrahydrodipicolinate. L-Aspartate 4-semialdehyde + Pyruvate <=> (2S,4S)-4-Hydroxy-2,3,4,5-tetrahydrodipicolinate + H2O (R10147, EC 4.3.3.7). Catalysed by 4-hydroxy-tetrahydrodipicolinate synthase: IM40_06140.
(2S,4S)-4-Hydroxy-2,3,4,5-tetrahydrodipicolinate => 2,3,4,5-Tetrahydrodipicolinate. 2,3,4,5-Tetrahydrodipicolinate + NAD+ + H2O <=> (2S,4S)-4-Hydroxy-2,3,4,5-tetrahydrodipicolinate + NADH + H+ (R04198, EC 1.17.1.8). Catalysed by 4-hydroxy-tetrahydrodipicolinate reductase: IM40_06680.
(2S,4S)-4-Hydroxy-2,3,4,5-tetrahydrodipicolinate => 2,3,4,5-Tetrahydrodipicolinate. 2,3,4,5-Tetrahydrodipicolinate + NADP+ + H2O <=> (2S,4S)-4-Hydroxy-2,3,4,5-tetrahydrodipicolinate + NADPH + H+ (R04199, EC 1.17.1.8). Catalysed by 4-hydroxy-tetrahydrodipicolinate reductase: IM40_06680.

Other genes on the map:
IM40_07520: aspartate-semialdehyde dehydrogenase [K00133; EC 1.2.1.11]
